A KEGG organism pathway
Organism: Tissierella sp. MB52-C2 (Prokaryotes > Bacteria > other Bacillota > Tissierella)
The steps and any description are KEGG's general ones. This genome's genes are matched to them by orthology.

Reaction sequence 1 (genes listed for only part of it)
Step 1: 3-Phospho-D-glycerate => 3-Phosphonooxypyruvate. 3-Phospho-D-glycerate + NAD+ <=> 3-Phosphonooxypyruvate + NADH + H+ (R01513, EC 1.1.1.95). Catalysed by D-3-phosphoglycerate dehydrogenase / 2-oxoglutarate reductase: RBU61_15740.
Step 2: 3-Phosphonooxypyruvate => O-Phospho-L-serine. Reaction R04173. No gene is listed for this step.
Step 3: O-Phospho-L-serine => L-Serine. O-Phospho-L-serine + H2O <=> L-Serine + Orthophosphate (R00582, EC 3.1.3.3). Catalysed by phosphoserine phosphatase: RBU61_07455.

Reaction sequence 2 (genes listed for only part of it)
Step 1: D-Ribulose 5-phosphate + Formaldehyde => D-arabino-Hex-3-ulose 6-phosphate. Reaction R05338. No gene is listed for this step.
Step 2: D-arabino-Hex-3-ulose 6-phosphate => D-Fructose 6-phosphate. Reaction R05339. No gene is listed for this step.
Step 3: D-Fructose 6-phosphate => D-Fructose 1,6-bisphosphate. ATP + D-Fructose 6-phosphate <=> ADP + D-Fructose 1,6-bisphosphate (R00756, EC 2.7.1.11). Catalysed by 6-phosphofructokinase 1: pfkA (RBU61_04795).
Step 4: D-Fructose 1,6-bisphosphate <=> D-Glyceraldehyde 3-phosphate. D-Fructose 1,6-bisphosphate <=> Glycerone phosphate + D-Glyceraldehyde 3-phosphate (R01068, EC 4.1.2.13). Catalysed by fructose-bisphosphate aldolase, class II: RBU61_15215.

Further reactions
Glycine => L-Serine. 5,10-Methylenetetrahydrofolate + Glycine + H2O <=> Tetrahydrofolate + L-Serine (R00945, EC 2.1.2.1). Catalysed by glycine hydroxymethyltransferase: glyA (RBU61_09095).
2-Phospho-D-glycerate <=> Phosphoenolpyruvate. 2-Phospho-D-glycerate <=> Phosphoenolpyruvate + H2O (R00658, EC 4.2.1.11). Catalysed by enolase 1/2/3: eno (RBU61_03815).
Acetate <=> Acetyl phosphate. ATP + Acetate <=> ADP + Acetyl phosphate (R00315, EC 2.7.2.1). Catalysed by acetate kinase: RBU61_08650.
Dimethylamine => 2-(Methylthio)ethanesulfonate. Dimethylamine + Coenzyme M <=> 2-(Methylthio)ethanesulfonate + Methylamine (R09999, EC 2.1.1.247, 2.1.1.249). Catalysed by dimethylamine corrinoid protein: RBU61_16075.
D-Fructose 1,6-bisphosphate => D-Fructose 6-phosphate. D-Fructose 1,6-bisphosphate + H2O <=> D-Fructose 6-phosphate + Orthophosphate (R00762, EC 3.1.3.11). Catalysed by fructose-1,6-bisphosphatase II: glpX (RBU61_15205).
L-Serine => 5,10-Methylenetetrahydromethanopterin. L-Serine + 5,6,7,8-Tetrahydromethanopterin <=> 5,10-Methylenetetrahydromethanopterin + Glycine + H2O (R09099, EC 2.1.2.1). Catalysed by glycine hydroxymethyltransferase: glyA.
2-Phospho-D-glycerate <=> 3-Phospho-D-glycerate (R01518, EC 5.4.2.11, 5.4.2.12). Catalysed by 2,3-bisphosphoglycerate-dependent phosphoglycerate mutase: RBU61_02035, RBU61_12725; 2,3-bisphosphoglycerate-independent phosphoglycerate mutase: gpmI (RBU61_03810); 2,3-bisphosphoglycerate-independent phosphoglycerate mutase: RBU61_00960.
Pyruvate => Phosphoenolpyruvate. ATP + Pyruvate + H2O <=> AMP + Phosphoenolpyruvate + Orthophosphate (R00199, EC 2.7.9.2). Catalysed by pyruvate, water dikinase: ppsA (RBU61_04580).

This pathway is Methane metabolism - Tissierella sp. MB52-C2.
KEGG pathway tiz00680
Class: Metabolism > Energy metabolism

Methane is metabolized principally by methanotrophs and methanogens in the global carbon cycle. Methanotrophs consume methane as the only source of carbon, while methanogens produce methane as a metabolic byproduct. Methylotrophs, which are microorganisms that can obtain energy for growth by oxidizing one-carbon compounds, such as methanol and methane, are situated between methanotrophs and methanogens. Methanogens can obtain energy for growth by converting a limited number of substrates to methane under anaerobic conditions. Three types of methanogenic pathways are known: CO2 to methane, methanol to methane, and acetate to methane. Methanogens use 2-mercaptoethanesulfonate (CoM; coenzyme M) as the terminal methyl carrier in methanogenesis and have four enzymes for CoM biosynthesis. Coenzyme B-Coenzyme M heterodisulfide reductase (Hdr), requiring for the final reaction steps of methanogenic pathway, is divided into two types: cytoplasmic HdrABC in most methanogens and membrane-bound HdrED in Methanosarcina species. In methanotrophs and methyltrophs methane is oxidized to form formaldehyde, which is at the diverging point for further oxidation to CO2 for energy source and assimilation for biosynthesis. There are three pathways that convert formaldehyde to C2 or C3 compounds: serine pathway, ribulose monophosphate pathway, and xylulose monophosphate pathway. The first two pathways are found in prokaryotes and the third is found in yeast. As a special case of methylotrophs, various amines can be used as carbon sources in trimethylamine metabolism.
